Gut microbiome atlas model msp_0366: Aminobenzoate degradation
Organism: unclassified Caecibacter (metagenomic species pangenome msp_0366)
6 reactions.
The model file names no subsystems; reactions are grouped by the subsystem or pathway that their identifiers have in BiGG, VMH, KEGG or MetaCyc, so a group may be only a fragment of its pathway.

1. 4-Hydroxybenzoate carboxy-lyase (rxn00921), EC 4.1.1.61
   H+ + 4-Hydroxybenzoate => CO2 + Phenol  (cytosol)

2. anthranilyl-CoA,NADH:oxygen oxidoreductase (de-aromatizing) (rxn02808), EC 1.14.13.40
   2 NADH + O2 + 2 H+ + Anthranilyl-CoA => H2O + 2 NAD + 2-Amino-5-oxo-cyclohex-1-enecarboxy-CoA  (cytosol)

3. anthranilyl-CoA,NADH:oxygen oxidoreductase (de-aromatizing) (rxn02809), EC 1.14.13.40
   2 NADPH + O2 + 2 H+ + Anthranilyl-CoA => H2O + 2 NADP + 2-Amino-5-oxo-cyclohex-1-enecarboxy-CoA  (cytosol)

4. NADPH:p-benzoquinone oxidoreductase (rxn03558), EC 1.6.5.6, 1.6.5.2
   NADPH + H+ + Chinone => NADP + Quinol  (cytosol)

5. Acylamide aminohydrolase (rxn03869), EC 3.5.1.4
   H2O + Benzamide => NH3 + Benzoate  (cytosol)

6. Nitrile aminohydrolase (rxn03870), EC 3.5.5.1
   2 H2O + Cyanobenzene <=> NH3 + Benzoate  (cytosol)